# Protein homeostasis > proteolysis > serine-type peptidase activities > chloroplast Clp-type protease complex > chaperone component ClpD

Organism: Oryza sativa ssp. japonica
Source: MapMan bin assignment (PLAZA 5.0)

Genes assigned to this bin (1):
- LOC4329520 (chaperone protein ClpD1, chloroplastic-like)

Identifier: 19.4.2.9.5
Parent bin: Protein homeostasis > proteolysis > serine-type peptidase activities > chloroplast Clp-type protease complex
